L-arginine degradation via ADI pathway in Sulfitobacter guttiformis

Class: Amino-acid degradation. Proteins placed by automatic annotation (unreviewed entries).

Sub-pathway: carbamoyl phosphate from L-arginine
Step 1 of 2: arginine deiminase (EC 3.5.3.6). Genes: arcA (C8N30_3410, A0A420DJ98)
  L-arginine + H2O = L-citrulline + NH4(+) [RHEA:19597]
